A KEGG organism pathway
Organism: Capricornis sumatraensis (Sumatran serow) (Eukaryotes > Animals > Mammals > Artiodactyla)
Projected from a reference pathway through KEGG orthologs, so not all of it need apply to this organism.

## Reactions
- Phosphatidylcholine => Linoleate. Phosphatidylcholine + H2O <=> 1-Acyl-sn-glycero-3-phosphocholine + Linoleate (R07064, EC 3.1.1.4). Catalysed by secretory phospholipase A2: 138076177, 138076423, 138076551, 138076603, PLA2G5 (138076978), PLA2G3 (138094146); phospholipase B1, membrane-associated: PLB1 (138074543); cytosolic phospholipase A2: PLA2G4F (138072786), PLA2G4D (138072787), PLA2G4B (138072936), PLA2G4A (138090410), PLA2G4E (138096461); calcium-independent phospholipase A2: PLA2G6 (138077862); HRAS-like suppressor 3: 138083417, 138083418.
- Linoleate => (9Z,11E)-(13S)-13-Hydroperoxyoctadeca-9,11-dienoic acid. Linoleate + Oxygen <=> (9Z,11E)-(13S)-13-Hydroperoxyoctadeca-9,11-dienoic acid (R03626, EC 1.13.11.33). Catalysed by arachidonate 15-lipoxygenase: 138084752.
- Linoleate => 9(10)-EpOME. Linoleate + Oxygen + NADPH + H+ <=> 9(10)-EpOME + NADP+ + H2O (R07055, EC 1.14.14.1, 1.14.14.-). Catalysed by cytochrome P450 family 1 subfamily A2: CYP1A2 (138095179); cytochrome P450 family 2 subfamily E1: CYP2E1 (138070195).
- Linoleate => 12(13)-EpOME. Linoleate + Oxygen + NADPH + H+ <=> 12(13)-EpOME + NADP+ + H2O (R07056, EC 1.14.14.1, 1.14.14.-). Catalysed by cytochrome P450 family 1 subfamily A2: CYP1A2; cytochrome P450 family 2 subfamily E1: CYP2E1.

This pathway is Linoleic acid metabolism - Capricornis sumatraensis (Sumatran serow).
KEGG pathway csum00591
Class: Metabolism > Lipid metabolism
